AXDND1
Organism: Homo sapiens
Evidence: text mining, prediction, high-throughput screens or automatic expansion of pathway diagrams; not curated as such by hand
Identifier: Q5T1B0
Protein name: Axonemal dynein light chain domain-containing protein 1

Text-mined or predicted regulation:
1. Transcription factors without a cited paper, each regulates transcription of AXDND1: ATF4, ELF5, PAX8, TEAD2, ZNF197, ZNF766 [ReMap, DoRothEA confidence D]; CTCF, E2F1, EGR1, ETS1, FOS, FOXA1, GATA3, STAT1, TFAP2C [PAZAR, DoRothEA confidence D]; ESR1 [ENCODE-proximal]